Organism: Paenibacillus rhizovicinus. Proteins placed by automatic annotation (unreviewed entries).

Sub-pathway: L-tryptophan from chorismate
Step 1 of 5: anthranilate synthase (EC 4.1.3.27). Genes: trpE (GZH47_04530, A0A6C0NVG8)
  chorismate + L-glutamine = anthranilate + pyruvate + L-glutamate + H(+) [RHEA:21732]
Step 2 of 5: anthranilate phosphoribosyltransferase (EC 2.4.2.18). Genes: trpD (GZH47_04525, A0A6C0NVG2)
  N-(5-phospho-beta-D-ribosyl)anthranilate + diphosphate = 5-phospho-alpha-D-ribose 1-diphosphate + anthranilate [RHEA:11768]
Step 3 of 5: phosphoribosylanthranilate isomerase (EC 5.3.1.24). Genes: trpF (GZH47_04515, A0A6C0NVH1)
  N-(5-phospho-beta-D-ribosyl)anthranilate = 1-(2-carboxyphenylamino)-1-deoxy-D-ribulose 5-phosphate [RHEA:21540]
Step 4 of 5: indole-3-glycerol-phosphate synthase (EC 4.1.1.48). Genes: trpC (GZH47_04520, A0A6C0NVK1)
  1-(2-carboxyphenylamino)-1-deoxy-D-ribulose 5-phosphate + H(+) = (1S,2R)-1-C-(indol-3-yl)glycerol 3-phosphate + CO2 + H2O [RHEA:23476]
Step 5 of 5: tryptophan synthase (EC 4.2.1.20). Genes: trpA (GZH47_03395, A0A6C0NV28), trpB (GZH47_04510, A0A6C0NW90), trpB (GZH47_03400, A0A6C0NZS2), trpB (GZH47_24900, A0A6C0P5I5), trpA (GZH47_04505, A0A6C0P8X8)
  (1S,2R)-1-C-(indol-3-yl)glycerol 3-phosphate + L-serine = D-glyceraldehyde 3-phosphate + L-tryptophan + H2O [RHEA:10532]

Pathway: L-tryptophan biosynthesis (amino-acid biosynthesis) in Paenibacillus rhizovicinus.
